Target: Rxra
Organism: Rattus norvegicus (translated from human by orthology)
Identifier: Q05343
Protein name: Retinoic acid receptor RXR-alpha

Regulation collected from pathway and interaction resources:
- Phosphorylation at Ser28 by Prkaca [SIGNOR; PMID 11162439]
- Phosphorylation at Ser265 by Mapk3 [SIGNOR; PMID 17604322]; Mapk1 [SIGNOR; PMID 17604322]; Mapk9 [SIGNOR; PMID 16551633]; Mapk8 [SIGNOR; PMID 16551633]